Pyridoxal 5'-phosphate salvage in Pitta sordida

Class: Cofactor metabolism. Proteins placed by automatic annotation (unreviewed entries).

Sub-pathway: pyridoxal 5'-phosphate from pyridoxal
Step 1 of 1: pyridoxal kinase (EC 2.7.1.35). Genes: Pdxk (PITSOR_R12347, A0A851G1T9)
  pyridoxal + ATP = pyridoxal 5'-phosphate + ADP + H(+) [RHEA:10224]
  pyridoxine + ATP = pyridoxine 5'-phosphate + ADP + H(+) [RHEA:25108]
  pyridoxamine + ATP = pyridoxamine 5'-phosphate + ADP + H(+) [RHEA:25104]
